DTTP biosynthesis in Rhodoferax antarcticus ANT.BR

Class: Pyrimidine metabolism. Proteins placed by automatic annotation (unreviewed entries).

Member: thymidylate synthase (EC 2.1.1.45). Genes: thyA (BLL52_3649, A0A1Q8YA05)
  dUMP + (6R)-5,10-methylene-5,6,7,8-tetrahydrofolate = 7,8-dihydrofolate + dTMP [RHEA:12104]
